Lipoprotein biosynthesis (diacylglyceryl transfer) in Velocimicrobium porci

Class: Protein modification. Proteins placed by automatic annotation (unreviewed entries).

Member: phosphatidylglycerol--prolipoprotein diacylglyceryl transferase (EC 2.5.1.145). Genes: lgt (FYJ58_04005, A0A6L5XX54)
  L-cysteinyl-[prolipoprotein] + a 1,2-diacyl-sn-glycero-3-phospho-(1'-sn-glycerol) = an S-1,2-diacyl-sn-glyceryl-L-cysteinyl-[prolipoprotein] + sn-glycerol 1-phosphate + H(+) [RHEA:56712]
